Chorismate biosynthesis in Achromobacter kerstersii

Class: Metabolic intermediate biosynthesis. Proteins placed by automatic annotation (unreviewed entries).

Sub-pathway: chorismate from D-erythrose 4-phosphate and phosphoenolpyruvate
Step 1 of 7: 3-deoxy-7-phosphoheptulonate synthase (EC 2.5.1.54). Genes: aroG_1 (LMG3441_00922, A0A6S6ZAA3), aroG_2 (LMG3441_02226, A0A6S6ZU08)
  D-erythrose 4-phosphate + phosphoenolpyruvate + H2O = 7-phospho-2-dehydro-3-deoxy-D-arabino-heptonate + phosphate [RHEA:14717]
Step 2 of 7: 3-dehydroquinate synthase (EC 4.2.3.4). Genes: aroB (LMG3441_03333, A0A6S7A6P7)
  7-phospho-2-dehydro-3-deoxy-D-arabino-heptonate = 3-dehydroquinate + phosphate [RHEA:21968]
Step 3 of 7: 3-dehydroquinate dehydratase (EC 4.2.1.10). Genes: aroQ_1 (LMG3441_02658, A0A6S6ZZW1), aroQ_2 (LMG3441_04746, A0A6S7AQW6), aroQ1 (LMG3441_06281, A0A6S7CAA5)
  3-dehydroquinate = 3-dehydroshikimate + H2O [RHEA:21096]
Step 4 of 7: shikimate dehydrogenase (NADP(+)) (EC 1.1.1.25). Genes: aroE_1 (LMG3441_05295, A0A6S7AV47), aroE_2 (LMG3441_06183, A0A6S7B008)
  shikimate + NADP(+) = 3-dehydroshikimate + NADPH + H(+) [RHEA:17737]
Step 5 of 7: shikimate kinase (EC 2.7.1.71). Genes: aroK_1 (LMG3441_03334, A0A6S7ADU2), aroK_2 (LMG3441_05190, A0A6S7C253)
  shikimate + ATP = 3-phosphoshikimate + ADP + H(+) [RHEA:13121]
Step 6 of 7: 3-phosphoshikimate 1-carboxyvinyltransferase (EC 2.5.1.19). Genes: aroA (LMG3441_02052, A0A6S6ZT84)
  3-phosphoshikimate + phosphoenolpyruvate = 5-O-(1-carboxyvinyl)-3-phosphoshikimate + phosphate [RHEA:21256]
Step 7 of 7: chorismate synthase (EC 4.2.3.5). Genes: aroC (LMG3441_02403, A0A6S6ZWM5)
  5-O-(1-carboxyvinyl)-3-phosphoshikimate = chorismate + phosphate [RHEA:21020]
